Organism: Glycomyces buryatensis. Proteins placed by automatic annotation (unreviewed entries).

Member: glycerol-3-phosphate dehydrogenase [NAD(P)(+)] (EC 1.1.1.94); glycerol-3-phosphate dehydrogenase (NAD(+)) (EC 1.1.1.8). Genes: gpsA (FAB82_16900, A0A4S8QAJ1)
  sn-glycerol 3-phosphate + NAD(+) = dihydroxyacetone phosphate + NADH + H(+) [RHEA:11092]
  sn-glycerol 3-phosphate + NADP(+) = dihydroxyacetone phosphate + NADPH + H(+) [RHEA:11096]

Pathway: glycerophospholipid metabolism (membrane lipid metabolism) in Glycomyces buryatensis.
